A KEGG organism pathway
Organism: Mangifera indica (mango) (Eukaryotes > Plants > Eudicots > Sumac family)
Derived from the reference map by orthology, which does not show that the pathway is active here.

## Genes
123218130: dipeptidyl aminopeptidase 4 isoform X1 [K01278; EC 3.4.14.5]
123192176: ESCRT-I complex subunit TSG101 [K12183]
123192328: ESCRT-I complex subunit TSG101 [K12183]
123212298: ESCRT-I complex subunit TSG101 [K12183]
123193238: charged multivesicular body protein 4A/B [K12194]
123195295: charged multivesicular body protein 4A/B [K12194]
123200105: charged multivesicular body protein 4A/B [K12194]
123206868: charged multivesicular body protein 4A/B [K12194]
123217920: charged multivesicular body protein 4A/B [K12194]
123208948: protein SUPPRESSOR OF K(+) TRANSPORT GROWTH DEFECT 1 [K12196]
123224721: protein SUPPRESSOR OF K(+) TRANSPORT GROWTH DEFECT 1-like [K12196]
123206370: charged multivesicular body protein 1 [K12197]
123211959: charged multivesicular body protein 1 [K12197]
123219477: charged multivesicular body protein 1 [K12197]
123213347: programmed cell death 6-interacting protein [K12200]
123216918: programmed cell death 6-interacting protein [K12200]
123216761: charged multivesicular body protein 7 [K15053]

This pathway is Virion - Hepatitis viruses - Mangifera indica (mango).
KEGG pathway minc03272
Class: Genetic Information Processing > Information processing in viruses
